Organism: Tortispora caseinolytica NRRL Y-17796. Proteins placed by automatic annotation (unreviewed entries).

Other members. Genes: CANCADRAFT_86616 (A0A1E4TKY9)

Pathway: glycerol degradation via glycerol kinase pathway (polyol metabolism) in Tortispora caseinolytica NRRL Y-17796.
